Transport in Vibrio natriegens NBRC 15636 = ATCC 14048 = DSM 759
Subsystem of Vibrio-natriegens-ATCC_14048-LB (27410/27410-2020-group-project-group-7_vibrio-natriegens), a genome-scale metabolic model of Vibrio natriegens NBRC 15636 = ATCC 14048 = DSM 759. It holds 132 reactions and 179 genes.
The model file names no subsystems; reactions are grouped by the subsystem or pathway that their identifiers have in BiGG, VMH, KEGG or MetaCyc, so a group may be only a fragment of its pathway.

reaction | equation | compartment | EC | gene rule | PMID
2  hydroxymethyl phenol transport inout via proton symport | H+ [extracellular space] + 2 Hydroxymethyl phenol [extracellular space] <=> H+ [cytosol] + 2 Hydroxymethyl phenol [cytosol] | several | - | - | -
N-Acetyl-D-glucosamine transport via PEP:Pyr PTS | Phosphoenolpyruvate [cytosol] + N-Acetyl-D-glucosamine [extracellular space] => N-Acetyl-D-glucosamine 6-phosphate [cytosol] + Pyruvate [cytosol] | several | - | WP_020333479.1 or (WP_014231135.1 and WP_020335921.1) or (WP_005382043.1 and WP_014231135.1 and WP_020333346.1) or (WP_005382043.1 and WP_014231102.1 and WP_020333346.1 and WP_020335630.1) | -
Adenosine transport in via proton symport | Adenosine [extracellular space] + H+ [extracellular space] => Adenosine [cytosol] + H+ [cytosol] | several | - | WP_014232868.1 | -
L-alanine transport via ABC system | ATP [cytosol] + H2O [cytosol] + L-Alanine [extracellular space] => ADP [cytosol] + L-Alanine [cytosol] + H+ [cytosol] + Phosphate [cytosol] | several | - | (WP_020334353.1 and WP_020334354.1) or (WP_014233948.1 and WP_020333223.1 and WP_020333761.1) | -
L-arabinose transport via ABC system | ATP [cytosol] + H2O [cytosol] + L-Arabinose [extracellular space] => ADP [cytosol] + L-Arabinose [cytosol] + H+ [cytosol] + Phosphate [cytosol] | several | 3.6.3.17 | WP_014235069.1 and WP_014235070.1 and WP_020334998.1 | -
L-arabinose transport via proton symport | L-Arabinose [extracellular space] + H+ [extracellular space] <=> L-Arabinose [cytosol] + H+ [cytosol] | several | - | WP_020335004.1 | -
Arbutin transport via PEPPyr PTS | Phosphoenolpyruvate [cytosol] + Arbutin [extracellular space] => Arbutin 6-phosphate [cytosol] + Pyruvate [cytosol] | several | - | WP_020333854.1 and WP_020335921.1 | -
L-aspartate transport via ABC system | ATP [cytosol] + H2O [cytosol] + L-Aspartate [extracellular space] => ADP [cytosol] + L-Aspartate [cytosol] + H+ [cytosol] + Phosphate [cytosol] | several | 3.6.3.21 | WP_020334934.1 and WP_020336404.1 | -
L aspartate reversible transport via proton symport | L-Aspartate [extracellular space] + H+ [extracellular space] <=> L-Aspartate [cytosol] + H+ [cytosol] | several | - | WP_014234981.1 | -
Cadmium transport out via ABC system | ATP [cytosol] + Cadmium [cytosol] + H2O [cytosol] => ADP [cytosol] + H+ [cytosol] + Phosphate [cytosol] + Cadmium [extracellular space] | several | 3.6.3.46 | - | -
Cellobiose transport via ATP transporter | ATP [cytosol] + H2O [cytosol] + Cellobiose [extracellular space] => ADP [cytosol] + H+ [cytosol] + Phosphate [cytosol] + Cellobiose [cytosol] | several | - | (WP_014232911.1 and WP_014232913.1) or (WP_014232910.1 and WP_014232911.1 and WP_020335710.1) | -
Choline transport via ABC system | ATP [cytosol] + H2O [cytosol] + Choline [extracellular space] => ADP [cytosol] + Choline [cytosol] + H+ [cytosol] + Phosphate [cytosol] | several | - | WP_020335180.1 | -
Choline sulfate transport in via ABC system | ATP [cytosol] + H2O [cytosol] + Choline sulfate [extracellular space] => ADP [cytosol] + H+ [cytosol] + Phosphate [cytosol] + Choline sulfate [cytosol] | several | - | WP_020335180.1 | -
Cobalt transport via ABC system | ATP [cytosol] + H2O [cytosol] + Co2+ [extracellular space] => ADP [cytosol] + Co2+ [cytosol] + H+ [cytosol] + Phosphate [cytosol] | several | - | WP_031334810.1 | -
L-carnitine transport via ABC system | ATP [cytosol] + H2O [cytosol] + L-Carnitine [extracellular space] => ADP [cytosol] + L-Carnitine [cytosol] + H+ [cytosol] + Phosphate [cytosol] | several | - | WP_020335180.1 | -
Chromate transport out via proton antiport | H+ [extracellular space] + Chromate [cytosol] => H+ [cytosol] + Chromate [extracellular space] | several | - | WP_014231723.1 or WP_020333210.1 | -
Cytidine transport in via proton symport | Cytidine [extracellular space] + H+ [extracellular space] => Cytidine [cytosol] + H+ [cytosol] | several | - | WP_014232868.1 | -
D-alanine transport via proton symport | D-Alanine [extracellular space] + H+ [extracellular space] <=> D-Alanine [cytosol] + H+ [cytosol] | several | - | WP_014230840.1 or WP_020333658.1 or WP_020335983.1 | -
Dipeptide transport via ABC system  cgly | ATP [cytosol] + H2O [cytosol] + Cys-Gly [extracellular space] => ADP [cytosol] + Cys-Gly [cytosol] + H+ [cytosol] + Phosphate [cytosol] | several | - | WP_020335615.1 and WP_020335711.1 and WP_020336244.1 | -
Ethanolamine transport inout via proton symport | Ethanolamine [extracellular space] + H+ [extracellular space] => Ethanolamine [cytosol] + H+ [cytosol] | several | - | WP_020334399.1 | -
Iron (II) transport via ABC system | ATP [cytosol] + H2O [cytosol] + Fe2+ [extracellular space] => ADP [cytosol] + Fe2+ [cytosol] + H+ [cytosol] + Phosphate [cytosol] | several | - | WP_014231158.1 or WP_020333924.1 or WP_020335453.1 or WP_020336312.1 | -
Iron (III) transport via ABC system | ATP [cytosol] + H2O [cytosol] + Fe3+ [extracellular space] => ADP [cytosol] + Fe3+ [cytosol] + H+ [cytosol] + Phosphate [cytosol] | several | 3.6.3.30 | WP_020335453.1 | -
Iron  III  dicitrate transport via ABC system | ATP [cytosol] + H2O [cytosol] + 2 Citrate [extracellular space] + Fe3+ [extracellular space] => ADP [cytosol] + 2 Citrate [cytosol] + Fe3+ [cytosol] + H+ [cytosol] + Phosphate [cytosol] | several | - | WP_020333135.1 or WP_020333136.1 or WP_024373093.1 or WP_049873777.1 or (WP_020333135.1 and WP_020333136.1) or (WP_020333135.1 and WP_024373093.1) or (WP_020333136.1 and WP_024373093.1) or (WP_020333135.1 and WP_020333136.1 and WP_024373093.1) | -
D-fructose transport via PEP:Pyr PTS | Phosphoenolpyruvate [cytosol] + D-Fructose [extracellular space] => D-Fructose 1-phosphate [cytosol] + Pyruvate [cytosol] | several | - | WP_014233081.1 or WP_020334938.1 or WP_020335921.1 or (WP_014233081.1 and WP_020335921.1) or (WP_005382043.1 and WP_020333346.1 and WP_020334937.1 and WP_020334938.1) | -
Fumarate reversible transport via symport | Fumarate [extracellular space] + H+ [extracellular space] <=> Fumarate [cytosol] + H+ [cytosol] | several | - | WP_020333679.1 or WP_020334774.1 | -
D-galactose transport via ABC system | ATP [cytosol] + H2O [cytosol] + D-Galactose [extracellular space] => ADP [cytosol] + D-Galactose [cytosol] + H+ [cytosol] + Phosphate [cytosol] | several | 3.6.3.17 | WP_020333160.1 | -
Galactomannan transport via ABC system | ATP [cytosol] + H2O [cytosol] + Galactomannan(n=4 repeat units mannose, alpha-1,4 man) [extracellular space] => ADP [cytosol] + H+ [cytosol] + Phosphate [cytosol] + Galactomannan(n=4 repeat units mannose, alpha-1,4 man) [cytosol] | several | - | WP_014230573.1 and WP_014232912.1 | -
Galactomannan transport via ABC system | ATP [cytosol] + H2O [cytosol] + Galactomannan(n=6 repeat units mannose, alpha-1,4 man) [extracellular space] => ADP [cytosol] + H+ [cytosol] + Phosphate [cytosol] + Galactomannan(n=6 repeat units mannose, alpha-1,4 man) [cytosol] | several | - | WP_014230573.1 and WP_014232912.1 | -
Galactitol transport via PEP:Pyr PTS | Phosphoenolpyruvate [cytosol] + Galactitol [extracellular space] => Galactitol 1-phosphate [cytosol] + Pyruvate [cytosol] | several | - | WP_005382043.1 and WP_020333346.1 | -
D-galacturonate transport via proton symport, reversible | D-Galacturonate [extracellular space] + H+ [extracellular space] <=> D-Galacturonate [cytosol] + H+ [cytosol] | several | - | WP_020333153.1 | -
D-glucosamine transport via PEP:Pyr PTS | Phosphoenolpyruvate [cytosol] + D-Glucosamine [extracellular space] => D-Glucosamine 6-phosphate [cytosol] + Pyruvate [cytosol] | several | - | WP_020335921.1 or (WP_005382043.1 and WP_020333346.1) | -
Gamma butyrobetaine transport in via ABC system | ATP [cytosol] + H2O [cytosol] + Gamma-butyrobetaine [extracellular space] => ADP [cytosol] + Gamma-butyrobetaine [cytosol] + H+ [cytosol] + Phosphate [cytosol] | several | - | WP_020335180.1 | -
D-glucose transport via ABC system | ATP [cytosol] + H2O [cytosol] + D-Glucose [extracellular space] => ADP [cytosol] + D-Glucose [cytosol] + H+ [cytosol] + Phosphate [cytosol] | several | 3.6.3.17 | WP_020335011.1 | -
D-gluconate transport via proton symport, reversible | D-Gluconate [extracellular space] + H+ [extracellular space] <=> D-Gluconate [cytosol] + H+ [cytosol] | several | - | WP_020333928.1 | -
D-glucose transport via PEP:Pyr PTS | Phosphoenolpyruvate [cytosol] + D-Glucose [extracellular space] => D-Glucose 6-phosphate [cytosol] + Pyruvate [cytosol] | several | - | WP_020335632.1 or (WP_005382043.1 and WP_020333346.1) or (WP_020335632.1 and WP_020335921.1) or (WP_005382043.1 and WP_014231102.1 and WP_020333346.1 and WP_020333479.1) or (WP_005382043.1 and WP_014231102.1 and WP_020333346.1 and WP_020335630.1) | -
D-glucuronate transport via proton symport, reversible | D-Glucuronate [extracellular space] + H+ [extracellular space] <=> D-Glucuronate [cytosol] + H+ [cytosol] | several | - | WP_020333153.1 | -
L-glutamine transport via ABC system | ATP [cytosol] + H2O [cytosol] + L-Glutamine [extracellular space] => ADP [cytosol] + L-Glutamine [cytosol] + H+ [cytosol] + Phosphate [cytosol] | several | 3.6.3.21 | WP_014234123.1 or WP_020333576.1 or (WP_020334931.1 and WP_024373041.1) or (WP_020333443.1 and WP_024373041.1 and WP_024373042.1) | -
L-glutamate transport via ABC system | ATP [cytosol] + H2O [cytosol] + L-Glutamate [extracellular space] => ADP [cytosol] + L-Glutamate [cytosol] + H+ [cytosol] + Phosphate [cytosol] | several | 3.6.3.21 | (WP_020334934.1 and WP_020336404.1) or (WP_024373041.1 and WP_024373042.1) | -
L glutamate transport via proton symport  reversible | L-Glutamate [extracellular space] + H+ [extracellular space] <=> L-Glutamate [cytosol] + H+ [cytosol] | several | - | WP_014232414.1 or WP_014234981.1 | -
Glucan transport via ATP transporter | ATP [cytosol] + H2O [cytosol] + Beta-1,3/1,4-glucan (Barley, n=6, Glc beta1->3,4 Glc) [extracellular space] => ADP [cytosol] + H+ [cytosol] + Phosphate [cytosol] + Beta-1,3/1,4-glucan (Barley, n=6, Glc beta1->3,4 Glc) [cytosol] | several | - | WP_014232911.1 and WP_014232912.1 | -
Glucan transport via ATP transporter | ATP [cytosol] + H2O [cytosol] + Beta-1,3/1,4-glucan (Barley, n=4, Glc beta1->3,4 Glc) [extracellular space] => ADP [cytosol] + H+ [cytosol] + Phosphate [cytosol] + Beta-1,3/1,4-glucan (Barley, n=4, Glc beta1->3,4 Glc) [cytosol] | several | - | WP_014232911.1 and WP_014232912.1 | -
Na+/glutamate symport | L-Glutamate [extracellular space] + Sodium [extracellular space] => L-Glutamate [cytosol] + Sodium [cytosol] | several | - | WP_014232414.1 or WP_014234981.1 or WP_020333103.1 or WP_024372619.1 | -
Glycerol 3 phosphate transport in via proton symport | Glycerol 3-phosphate [extracellular space] + H+ [extracellular space] => Glycerol 3-phosphate [cytosol] + H+ [cytosol] | several | - | WP_020334317.1 | -
Glycine transport via ABC system | ATP [cytosol] + H2O [cytosol] + Glycine [periplasm] => ADP [cytosol] + Glycine [cytosol] + H+ [cytosol] + Phosphate [cytosol] | several | - | WP_020333223.1 or (WP_014231907.1 and WP_020333314.1 and WP_020333315.1 and WP_020333316.1) | -
Glycine betaine transport via ABC system | ATP [cytosol] + H2O [cytosol] + Glycine betaine [extracellular space] => ADP [cytosol] + Glycine betaine [cytosol] + H+ [cytosol] + Phosphate [cytosol] | several | - | WP_014233073.1 or WP_020335180.1 | -
Glycine betaine transport via proton symport, reversible | Glycine betaine [extracellular space] + H+ [extracellular space] <=> Glycine betaine [cytosol] + H+ [cytosol] | several | - | WP_014234588.1 or WP_020335534.1 or WP_031779249.1 | -
Sn-Glycerol 3-phosphate transport via ABC system | ATP [cytosol] + H2O [cytosol] + Glycerol 3-phosphate [extracellular space] => ADP [cytosol] + Glycerol 3-phosphate [cytosol] + H+ [cytosol] + Phosphate [cytosol] | several | 3.6.3.20 | WP_020334372.1 | -
Glycerol-3-phosphate : phosphate antiporter | Phosphate [cytosol] + Glycerol 3-phosphate [extracellular space] => Glycerol 3-phosphate [cytosol] + Phosphate [extracellular space] | several | - | WP_020334317.1 | -
Hexadecanoate transport via proton symport | H+ [extracellular space] + Hexadecanoate (n-C16:0) [extracellular space] => H+ [cytosol] + Hexadecanoate (n-C16:0) [cytosol] | several | - | WP_020334905.1 | -
Hexadecanoate transport via proton symport | H+ [periplasm] + Hexadecanoate (n-C16:0) [periplasm] => H+ [cytosol] + Hexadecanoate (n-C16:0) [cytosol] | several | - | WP_020334905.1 or WP_020335769.1 | -
Hexanesulfonate transport via ABC system | ATP [cytosol] + H2O [cytosol] + Hexanesulfonate [extracellular space] => ADP [cytosol] + H+ [cytosol] + Phosphate [cytosol] + Hexanesulfonate [cytosol] | several | - | WP_020335112.1 and WP_020335113.1 | -
Mercury transport | Hg2+ [extracellular space] <=> Hg2+ [cytosol] | several | - | - | -
L-histidine transport via ABC system | ATP [cytosol] + H2O [cytosol] + L-Histidine [extracellular space] => ADP [cytosol] + H+ [cytosol] + L-Histidine [cytosol] + Phosphate [cytosol] | several | 3.6.3.21 | WP_014231302.1 and WP_014231304.1 | -
Hydroquinone transport inout via proton symport | H+ [extracellular space] + Hydroquinone [extracellular space] <=> H+ [cytosol] + Hydroquinone [cytosol] | several | - | - | -
L-isoleucine transport via ABC system | ATP [cytosol] + H2O [cytosol] + L-Isoleucine [extracellular space] => ADP [cytosol] + H+ [cytosol] + L-Isoleucine [cytosol] + Phosphate [cytosol] | several | - | (WP_020334353.1 and WP_020334354.1) or (WP_014233948.1 and WP_020333223.1 and WP_020333761.1) | -
L isoleucine reversible transport via proton symport | H+ [extracellular space] + L-Isoleucine [extracellular space] <=> H+ [cytosol] + L-Isoleucine [cytosol] | several | - | WP_014230844.1 or WP_020335308.1 | -
Inositol transport in via ABC transport | ATP [cytosol] + H2O [cytosol] + Myo-Inositol [extracellular space] => ADP [cytosol] + H+ [cytosol] + Myo-Inositol [cytosol] + Phosphate [cytosol] | several | - | WP_020332979.1 | -
Potassium transport via uniport (facilitated diffusion) | Potassium [extracellular space] => Potassium [cytosol] | several | - | WP_020332897.1 | -
Lactose transport via ABC system (import) | ATP [cytosol] + H2O [cytosol] + Lactose [extracellular space] => ADP [cytosol] + H+ [cytosol] + Lactose [cytosol] + Phosphate [cytosol] | several | - | WP_014232911.1 | -
L-leucine transport via ABC system | ATP [cytosol] + H2O [cytosol] + L-Leucine [extracellular space] => ADP [cytosol] + H+ [cytosol] + L-Leucine [cytosol] + Phosphate [cytosol] | several | - | (WP_020334353.1 and WP_020334354.1) or (WP_014233948.1 and WP_020333223.1 and WP_020333761.1) | -
L leucine reversible transport via proton symport | H+ [extracellular space] + L-Leucine [extracellular space] <=> H+ [cytosol] + L-Leucine [cytosol] | several | - | WP_014230844.1 or WP_020335308.1 | -
L-leucine transport in via sodium symport | L-Leucine [periplasm] + Sodium [periplasm] <=> L-Leucine [cytosol] + Sodium [cytosol] | several | - | WP_014230844.1 | -
L LACt3 | L-Lactate [cytosol] + H+ [extracellular space] => H+ [cytosol] + L-Lactate [extracellular space] | several | - | WP_020336078.1 | -
Laminoribiose transport via ABC-transporter | ATP [cytosol] + H2O [cytosol] + Laminaribiose [extracellular space] => ADP [cytosol] + H+ [cytosol] + Phosphate [cytosol] + Laminaribiose [cytosol] | several | - | WP_014232910.1 and WP_014232911.1 and WP_020335710.1 | -
L lysine transport out via proton antiport reversible | L-Lysine [cytosol] + H+ [extracellular space] => H+ [cytosol] + L-Lysine [extracellular space] | several | - | WP_020335305.1 | -
Malate HNa lactate antiporter | L-Lactate [cytosol] + Sodium [cytosol] + 2 H+ [extracellular space] + L-Malate [extracellular space] => 2 H+ [cytosol] + L-Malate [cytosol] + L-Lactate [extracellular space] + Sodium [extracellular space] | several | - | WP_014232558.1 | -
L malate reversible transport via proton symport | H+ [extracellular space] + L-Malate [extracellular space] <=> H+ [cytosol] + L-Malate [cytosol] | several | - | WP_020333679.1 or WP_020334774.1 | -
Maltose transport via ABC system | ATP [cytosol] + H2O [cytosol] + Maltose [extracellular space] => ADP [cytosol] + H+ [cytosol] + Maltose [cytosol] + Phosphate [cytosol] | several | 3.6.3.19 | WP_020335011.1 or (WP_014234862.1 and WP_014234864.1 and WP_014234865.1 and WP_014235001.1 and WP_020335420.1) | -
MALTHPabc | ATP [cytosol] + H2O [cytosol] + Maltoheptaose [extracellular space] => ADP [cytosol] + H+ [cytosol] + Maltoheptaose [cytosol] + Phosphate [cytosol] | several | - | WP_020335011.1 | -
Maltohexaose transport via ABC system | ATP [cytosol] + H2O [cytosol] + Maltohexaose [extracellular space] => ADP [cytosol] + H+ [cytosol] + Maltohexaose [cytosol] + Phosphate [cytosol] | several | - | WP_014234862.1 and WP_014234864.1 and WP_014234865.1 and WP_014235001.1 and WP_020335420.1 | -
Maltose transport via PEP:Pyr PTS | Phosphoenolpyruvate [cytosol] + Maltose [extracellular space] => Maltose 6'-phosphate [cytosol] + Pyruvate [cytosol] | several | - | WP_020335921.1 or (WP_005382043.1 and WP_014231102.1 and WP_014235001.1 and WP_020333346.1 and WP_020333479.1) | -
Maltotriose transport via ABC system | ATP [cytosol] + H2O [cytosol] + Maltotriose [extracellular space] => ADP [cytosol] + H+ [cytosol] + Maltotriose [cytosol] + Phosphate [cytosol] | several | 3.6.3 | WP_014234862.1 and WP_014234864.1 and WP_014234865.1 and WP_014235001.1 and WP_020335420.1 | -
MAN1P transport inout via proton symport | H+ [extracellular space] + D-Mannose 1-phosphate [extracellular space] <=> H+ [cytosol] + D-Mannose 1-phosphate [cytosol] | several | - | - | -
D-mannose transport via PEP:Pyr PTS | Phosphoenolpyruvate [cytosol] + D-Mannose [extracellular space] => D-Mannose 6-phosphate [cytosol] + Pyruvate [cytosol] | several | - | WP_020335921.1 or (WP_005382043.1 and WP_020333346.1) | -
L-methionine transport via ABC system | ATP [cytosol] + H2O [cytosol] + L-Methionine [extracellular space] => ADP [cytosol] + H+ [cytosol] + L-Methionine [cytosol] + Phosphate [cytosol] | several | - | WP_014233312.1 or WP_020333576.1 or (WP_014231033.1 and WP_014231035.1 and WP_020333714.1) | -
L methionine S oxide transport via ABC system | ATP [cytosol] + H2O [cytosol] + L Methionine S oxide [extracellular space] => ADP [cytosol] + H+ [cytosol] + Phosphate [cytosol] + L Methionine S oxide [cytosol] | several | - | WP_014233312.1 or WP_020333576.1 | -
L methionine R oxide transport via ABC system | ATP [cytosol] + H2O [cytosol] + L methionine R oxide [extracellular space] => ADP [cytosol] + H+ [cytosol] + Phosphate [cytosol] + L methionine R oxide [cytosol] | several | - | WP_014233312.1 or WP_020333576.1 | -
Magnesium transport in/out via permease (no H+) | Magnesium [extracellular space] => Magnesium [cytosol] | several | - | WP_014232829.1 or WP_014232897.1 or WP_014233084.1 | -
Manganese transport via ABC system | ATP [cytosol] + H2O [cytosol] + Mn2+ [extracellular space] => ADP [cytosol] + H+ [cytosol] + Mn2+ [cytosol] + Phosphate [cytosol] | several | 3.6.3.35 | WP_020335262.1 | -
Mannitol transport via PEP:Pyr PTS | Phosphoenolpyruvate [cytosol] + D-Mannitol [extracellular space] => D-Mannitol 1-phosphate [cytosol] + Pyruvate [cytosol] | several | - | WP_020335921.1 or (WP_005382043.1 and WP_020333346.1 and WP_020335855.1) | -
Molybdate transport via ABC system | ATP [cytosol] + H2O [cytosol] + Molybdate [extracellular space] => ADP [cytosol] + H+ [cytosol] + Molybdate [cytosol] + Phosphate [cytosol] | several | 3.6.3.29 | WP_020333822.1 or WP_020334373.1 or WP_020335660.1 or (WP_020333821.1 and WP_020333822.1) or (WP_020333822.1 and WP_020335660.1) or (WP_020334373.1 and WP_020335660.1) | -
Methanesulfonate transport via ABC system | ATP [cytosol] + H2O [cytosol] + Methanesulfonate [extracellular space] => ADP [cytosol] + H+ [cytosol] + Methanesulfonate [cytosol] + Phosphate [cytosol] | several | - | WP_020335112.1 and WP_020335113.1 | -
NADH: quinone oxidoreductas, NQR-type | 4 H+ [cytosol] + Sodium [cytosol] + NADH [cytosol] + Ubiquinone-8 [cytosol] => NAD+ [cytosol] + Ubiquinol-8 [cytosol] + 3 H+ [periplasm] + Sodium [periplasm] | several | - | WP_014232789.1 and WP_014232790.1 and WP_014232791.1 and WP_014232793.1 and WP_014232794.1 and WP_020335166.1 | -
Sodium proton antiporter (H:NA is 2) | Sodium [cytosol] + 2 H+ [extracellular space] => 2 H+ [cytosol] + Sodium [extracellular space] | several | - | WP_014232548.1 or WP_020333874.1 | -
Ammonia ireversible transport (periplasm) | H+ [periplasm] + Ammonium [periplasm] => H+ [cytosol] + Ammonium [cytosol] | several | - | WP_014232922.1 | -
Nickel transport via ABC system | ATP [cytosol] + H2O [cytosol] + Nickel [extracellular space] => ADP [cytosol] + H+ [cytosol] + Nickel [cytosol] + Phosphate [cytosol] | several | 3.6.3.24 | WP_020334791.1 or WP_020335011.1 | -
Octadecanoate transport via proton symport | H+ [extracellular space] + Octadecanoate (n-C18:0) [extracellular space] => H+ [cytosol] + Octadecanoate (n-C18:0) [cytosol] | several | - | WP_020334905.1 | -
Octadecanoate transport via proton symport | H+ [periplasm] + Octadecanoate (n-C18:0) [periplasm] => H+ [cytosol] + Octadecanoate (n-C18:0) [cytosol] | several | - | WP_020334585.1 | -
Octadecenoate transport via proton symport | H+ [periplasm] + Octadecenoate (n-C18:1) [periplasm] => H+ [cytosol] + Octadecenoate (n-C18:1) [cytosol] | several | - | WP_020334585.1 | -
Phosphate transport via ABC system | ATP [cytosol] + H2O [cytosol] + Phosphate [extracellular space] => ADP [cytosol] + H+ [cytosol] + 2 Phosphate [cytosol] | several | 3.6.3.27 | WP_014234499.1 or WP_014234909.1 or (WP_014234909.1 and WP_014234910.1 and WP_014234911.1 and WP_014234912.1) | -
Phosphate transport in/out via three Na+ symporter | 3 Sodium [extracellular space] + Phosphate [extracellular space] => 3 Sodium [cytosol] + Phosphate [cytosol] | several | - | WP_024372782.1 | -
L-proline transport via ABC system | ATP [cytosol] + H2O [cytosol] + L-Proline [extracellular space] => ADP [cytosol] + H+ [cytosol] + Phosphate [cytosol] + L-Proline [cytosol] | several | - | WP_014231965.1 and WP_020336359.1 and WP_020336361.1 | -
Putrescine transport via ABC system | ATP [cytosol] + H2O [cytosol] + Putrescine [extracellular space] => ADP [cytosol] + H+ [cytosol] + Phosphate [cytosol] + Putrescine [cytosol] | several | 3.6.3.31 | WP_020334372.1 or (WP_020334372.1 and WP_020334423.1) or (WP_014231257.1 and WP_014231259.1 and WP_014231260.1 and WP_020332831.1) or (WP_014231825.1 and WP_014231828.1 and WP_020333276.1 and WP_024372678.1) | -
Agmatine/putrescine antiporter (periplasm) | Putrescine [cytosol] + Agmatine [periplasm] <=> Agmatine [cytosol] + Putrescine [periplasm] | several | - | WP_020333852.1 | -
L-rhamnose transport (ATP-dependent) | ATP [cytosol] + H2O [cytosol] + L-Rhamnose [extracellular space] => ADP [cytosol] + H+ [cytosol] + Phosphate [cytosol] + L-Rhamnose [cytosol] | several | - | WP_014232913.1 and WP_014235060.1 and WP_020334569.1 and WP_020334988.1 and WP_020335711.1 | -
Ferredoxin:NAD oxidoreductase ( 2 protons traslocation) | 3 H+ [cytosol] + NAD+ [cytosol] + Ferredoxin (reduced form 4:2) [cytosol] => NADH [cytosol] + 2 H+ [extracellular space] + Ferredoxin (oxidized form 4:2) [cytosol] | several | - | WP_014232537.1 and WP_014232538.1 and WP_020333838.1 and WP_020333839.1 and WP_020335672.1 and WP_020335675.1 | -
Salicin transport via PEP:Pyr PTS | Phosphoenolpyruvate [cytosol] + Salicin [extracellular space] => Pyruvate [cytosol] + Salicin 6-phosphate [cytosol] | several | - | WP_020333854.1 and WP_020335921.1 | -
L-serine transport via ABC system (periplasm) | ATP [cytosol] + H2O [cytosol] + L-Serine [periplasm] => ADP [cytosol] + H+ [cytosol] + Phosphate [cytosol] + L-Serine [cytosol] | several | - | WP_020333223.1 | -
L serine reversible transport via proton symport | H+ [extracellular space] + L-Serine [extracellular space] <=> H+ [cytosol] + L-Serine [cytosol] | several | - | WP_020334957.1 | -
SKMt2 | H+ [extracellular space] + Shikimate [extracellular space] <=> H+ [cytosol] + Shikimate [cytosol] | several | - | WP_020333218.1 | -
Sulfate transport in via proton symport | H+ [extracellular space] + Sulfate [extracellular space] => H+ [cytosol] + Sulfate [cytosol] | several | - | WP_014232500.1 | -
Spermidine transport via ABC system | ATP [cytosol] + H2O [cytosol] + Spermidine [extracellular space] => ADP [cytosol] + H+ [cytosol] + Phosphate [cytosol] + Spermidine [cytosol] | several | 3.6.3.31 | WP_020334372.1 or WP_020334419.1 or (WP_020334372.1 and WP_020334423.1) or (WP_014231825.1 and WP_014231828.1 and WP_020333276.1 and WP_024372678.1) | -
Sulfur diffusion | Sulfur [extracellular space] <=> Sulfur [cytosol] | several | - | none (spontaneous) | -
Succinate efflux via proton symport | H+ [cytosol] + Succinate [cytosol] => H+ [extracellular space] + Succinate [extracellular space] | several | - | WP_020334755.1 | -
Sucrose transport via PEP:Pyr PTS | Phosphoenolpyruvate [cytosol] + Sucrose [extracellular space] => Pyruvate [cytosol] + Sucrose 6-phosphate [cytosol] | several | - | WP_014235004.1 or WP_020335921.1 or (WP_020335853.1 and WP_020335921.1) or (WP_005382043.1 and WP_014231102.1 and WP_020333346.1) | -
Sulfate transport via ABC system | ATP [cytosol] + H2O [cytosol] + Sulfate [extracellular space] => ADP [cytosol] + H+ [cytosol] + Phosphate [cytosol] + Sulfate [cytosol] | several | 3.6.3.25 | WP_014233073.1 or WP_020333822.1 or WP_020334373.1 or WP_020334419.1 or WP_020335126.1 or WP_020335660.1 or (WP_014233073.1 and WP_024372734.1) or (WP_020333822.1 and WP_020335660.1) or (WP_020334373.1 and WP_020335660.1) | -
Taurine transport via ABC system | ATP [cytosol] + H2O [cytosol] + Taurine [extracellular space] => ADP [cytosol] + H+ [cytosol] + Phosphate [cytosol] + Taurine [cytosol] | several | 3.6.3.36 | (WP_020335112.1 and WP_020335113.1) or (WP_014235081.1 and WP_020335006.1 and WP_029791294.1) | -
Thiamine transport via ABC system | ATP [cytosol] + H2O [cytosol] + Thiamin [extracellular space] => ADP [cytosol] + H+ [cytosol] + Phosphate [cytosol] + Thiamin [cytosol] | several | - | WP_020335828.1 and WP_020335829.1 and WP_020335830.1 | -
Thymidine transport in via proton symport | H+ [extracellular space] + Thymidine [extracellular space] => H+ [cytosol] + Thymidine [cytosol] | several | - | WP_014232868.1 | -
L threonine reversible transport via proton symport | H+ [extracellular space] + L-Threonine [extracellular space] <=> H+ [cytosol] + L-Threonine [cytosol] | several | - | WP_020335835.1 | -
Trehalose  transport via ABC system | ATP [cytosol] + H2O [cytosol] + Trehalose [extracellular space] => ADP [cytosol] + H+ [cytosol] + Phosphate [cytosol] + Trehalose [cytosol] | several | - | WP_020335011.1 | -
Trehalose transport via PEP:Pyr PTS | Phosphoenolpyruvate [cytosol] + Trehalose [extracellular space] => Pyruvate [cytosol] + Alpha,alpha'-Trehalose 6-phosphate [cytosol] | several | 2.7.1.69 | WP_020335921.1 or (WP_005382043.1 and WP_014231038.1 and WP_014231102.1 and WP_020333346.1) | -
L tryptophan reversible transport via proton symport | H+ [extracellular space] + L-Tryptophan [extracellular space] <=> H+ [cytosol] + L-Tryptophan [cytosol] | several | - | WP_020333498.1 | -
Thiosulfate transport via ABC system | ATP [cytosol] + H2O [cytosol] + Thiosulfate [extracellular space] => ADP [cytosol] + H+ [cytosol] + Phosphate [cytosol] + Thiosulfate [cytosol] | several | 3.6.3.25 | WP_014233073.1 or WP_020333822.1 or WP_020334373.1 or WP_020334419.1 or WP_020335126.1 or WP_020335660.1 or (WP_020333822.1 and WP_020335660.1) or (WP_020334373.1 and WP_020335660.1) | -
Tetradecanoate transport via proton symport | H+ [extracellular space] + Tetradecanoate (n-C14:0) [extracellular space] => H+ [cytosol] + Tetradecanoate (n-C14:0) [cytosol] | several | - | WP_020334905.1 | -
L tyrosine reversible transport via proton symport | H+ [extracellular space] + L-Tyrosine [extracellular space] <=> H+ [cytosol] + L-Tyrosine [cytosol] | several | - | WP_014231754.1 | -
Uracil transport in via proton symport | H+ [extracellular space] + Uracil [extracellular space] => H+ [cytosol] + Uracil [cytosol] | several | - | WP_014232730.1 | -
L-valine transport via ABC system | ATP [cytosol] + H2O [cytosol] + L-Valine [extracellular space] => ADP [cytosol] + H+ [cytosol] + Phosphate [cytosol] + L-Valine [cytosol] | several | - | (WP_020334353.1 and WP_020334354.1) or (WP_014233948.1 and WP_020333223.1 and WP_020333761.1) | -
L valine reversible transport via proton symport | H+ [extracellular space] + L-Valine [extracellular space] <=> H+ [cytosol] + L-Valine [cytosol] | several | - | WP_014230844.1 or WP_020335308.1 | -
Xanthine transport in via proton symport | H+ [extracellular space] + Xanthine [extracellular space] => H+ [cytosol] + Xanthine [cytosol] | several | - | WP_014230556.1 | -
Xylotriose ABC transport | ATP [cytosol] + H2O [cytosol] + Xylotriose [extracellular space] => ADP [cytosol] + H+ [cytosol] + Phosphate [cytosol] + Xylotriose [cytosol] | several | - | - | -
D-xylose transport via ABC system | ATP [cytosol] + H2O [cytosol] + D-Xylose [extracellular space] => ADP [cytosol] + H+ [cytosol] + Phosphate [cytosol] + D-Xylose [cytosol] | several | - | WP_020333160.1 or WP_020335011.1 or (WP_014232913.1 and WP_014235060.1 and WP_020334569.1 and WP_020334988.1 and WP_020335711.1) | -
Oligo-xylan ABC transport | ATP [cytosol] + H2O [cytosol] + Xylan (4 backbone units, 1 glcur side chain) [extracellular space] => ADP [cytosol] + H+ [cytosol] + Phosphate [cytosol] + Xylan (4 backbone units, 1 glcur side chain) [cytosol] | several | - | WP_014232913.1 and WP_014235060.1 and WP_020334569.1 and WP_020334988.1 and WP_020335711.1 | -
Xylobiose ABC transport | ATP [cytosol] + H2O [cytosol] + Xylobiose [extracellular space] => ADP [cytosol] + H+ [cytosol] + Phosphate [cytosol] + Xylobiose [cytosol] | several | - | - | -
D-xylose transport in via proton symport | H+ [extracellular space] + D-Xylose [extracellular space] => H+ [cytosol] + D-Xylose [cytosol] | several | - | WP_020336445.1 | -
Zinc transport via ABC system | ATP [cytosol] + H2O [cytosol] + Zinc [extracellular space] => ADP [cytosol] + H+ [cytosol] + Phosphate [cytosol] + Zinc [cytosol] | several | 3.6.3.5 | WP_020335262.1 | -
Acetoin transport via ABC system | ATP [cytosol] + H2O [cytosol] + R Acetoin [extracellular space] => ADP [cytosol] + H+ [cytosol] + Phosphate [cytosol] + R Acetoin [cytosol] | several | - | WP_020334894.1 and WP_020335052.1 and WP_020335060.1 | -
Acetoin efflux  via ABC system | ATP [cytosol] + H2O [cytosol] + R Acetoin [cytosol] => ADP [cytosol] + H+ [cytosol] + Phosphate [cytosol] + R Acetoin [extracellular space] | several | - | WP_020334894.1 and WP_020335052.1 and WP_020335060.1 | -
Formate transport in via proton symport | Formate [extracellular space] + H+ [extracellular space] => Formate [cytosol] + H+ [cytosol] | several | - | WP_014231503.1 or WP_020334836.1 | -
Formate transport via diffusion | Formate [cytosol] => Formate [extracellular space] | several | - | WP_014231503.1 | -
D-ribose transport via ABC system | ATP [cytosol] + H2O [cytosol] + D-Ribose [extracellular space] => ADP [cytosol] + H+ [cytosol] + Phosphate [cytosol] + D-Ribose [cytosol] | several | 3.6.3.17 | WP_020333160.1 or WP_020335011.1 or (WP_020333160.1 and WP_020333163.1) or (WP_020333160.1 and WP_020333162.1 and WP_020334325.1) or (WP_020334732.1 and WP_020334733.1 and WP_020334734.1 and WP_020334735.1) | -
D ribose transport out via ABC system | ATP [cytosol] + H2O [cytosol] + D-Ribose [cytosol] => ADP [cytosol] + H+ [cytosol] + Phosphate [cytosol] + D-Ribose [extracellular space] | several | - | WP_020333160.1 and WP_020333162.1 and WP_020334325.1 | -